Organism: Scytonema hofmannii PCC 7110. Proteins placed by automatic annotation (unreviewed entries).

Member: dTDP-4-dehydrorhamnose 3,5-epimerase (EC 5.1.3.13). Genes: WA1_48770 (A0A139WTY8), WA1_48410 (A0A139WYC8)
  dTDP-4-dehydro-6-deoxy-alpha-D-glucose = dTDP-4-dehydro-beta-L-rhamnose [RHEA:16969]
Other members. Genes: WA1_08625 (A0A139WS00), WA1_48440 (A0A139WYU0)

Pathway: dTDP-L-rhamnose biosynthesis (carbohydrate biosynthesis) in Scytonema hofmannii PCC 7110.
